A KEGG organism pathway
Organism: Leptinotarsa decemlineata (Colorado potato beetle) (Eukaryotes > Animals > Insects > Coleoptera)
The steps and any description are KEGG's general ones. This genome's genes are matched to them by orthology.

Interactions and regulation (reference wiring, genes placed by orthology)
- Key: -> activation, -| inhibition, => induced expression, =| repressed expression, --- binding, -+- dissociation, ..> indirect effect, -/- lost interaction, ... state change.
- Acetylcholine -> mAChR-A/mAChR-B/mAChR-C
- Dopamine -> Dop2R/Dop1R2/111510323 [DRD2]
- IT/111502300 [AVP] -> 111511503 [AVPR1A]
- Calcitonin -> Dh31-R/111502863 [CALCR]
- 111507662 [LYPD6B] -> nAChRa9
- N-Acetylaspartylglutamate -> Nmdar1/Nmdar2/111509744 [GRIN3B]
- 4-Aminobutanoate -> Grd group (Grd, Rdl, Lcch3, 111515159 [GABRA], 111513196 [GABRB])
- Acetylcholine -> nAChRa9
- Serotonin -> 111513400 [HTR1]/5-HT2A/5-HT7
- Tyramine/Tryptamine/Octopamine -> 111518326 [TAAR]
- L-Glutamate -> Nmdar1 group (Nmdar1, Nmdar2, 111502371 [GRIA3], 111509744 [GRIN3B])
- L-Aspartate -> Nmdar1 group
- L-Cysteate -> Nmdar1 group
- L-Homocysteic acid -> Nmdar1 group
- Gpa2 -> 111505735 [TSHR]
- Bombesin -> 111509716 [BRS3]/111511250 [BRS3]/111515427 [BRS3]
- Sphingosine 1-phosphate/Sphinganine 1-phosphate -> 111515599 [S1PR4]
- Porphyrin -> 111506816 [TSPO]/111506817 [TSPO]/111507954 [TSPO]
- Adenosine -> AdoR
- 4-Aminobutanoate -> GABA-B-R1/111510703 [GABBR]
- Progesterone -> 111503163 [PGRMC1_2]
- Progesterone -> 111503163 [PGRMC1_2]

Genes
- mAChR-A (111508785): muscarinic acetylcholine receptor DM1 [K04131]
- mAChR-B (111513933): muscarinic acetylcholine receptor M2 [K04131]
- mAChR-C (111503197): 5-hydroxytryptamine receptor 1A-like [K04134]
- 111510323: uncharacterized protein LOC111510323 [K04145]
- Dop2R (111514693): dopamine D2-like receptor [K04145]
- Dop1R2 (111512839): dopamine receptor 2-like [K04148]
- 111513400: 5-hydroxytryptamine receptor-like [K04153]
- 5-HT2A (111511687): 5-hydroxytryptamine receptor 2B-like [K04157]
- 5-HT7 (111518180): 5-hydroxytryptamine receptor 1-like [K04163]
- 111518326: adenosine receptor A2b-like [K05051]
- 111509716: neuropeptide CCHamide-1 receptor-like [K04170]
- 111511250: neuropeptide CCHamide-1 receptor-like [K04170]
- 111515427: neuropeptide CCHamide-1 receptor-like [K04170]
- 111507595: cholecystokinin receptor-like [K04194]
- 111504932: pyrokinin-1 receptor-like [K05052]
- CAPAr (111510590): neuropeptides capa receptor-like [K05052]
- PKr-C (111511547): pyrokinin-1 receptor-like [K05052]
- 111511612: pyrokinin-1 receptor-like [K05052]
- 111515145: pyrokinin-1 receptor-like [K05052]
- 111512591: neuropeptide SIFamide receptor-like [K08375]
- Ccapr2 (111509980): cardioacceleratory peptide receptor-like [K08376]
- Ccapr1 (111512594): cardioacceleratory peptide receptor-like isoform X1 [K08376]
- 111506419: gastrin/cholecystokinin type B receptor-like [K04239]
- 111512836: orexin receptor type 2-like [K04239]
- ITR (111512832): cephalotocin receptor 2-like isoform X1 [K04229]
- 111515618: uncharacterized protein LOC111515618 [K04220]
- 111501958: tachykinin-like peptides receptor 99D [K04224]
- 111502872: tachykinin-like peptides receptor 86C [K04224]
- IT (111502290): neurophysin 1-like [K05242]
- 111502300: neurophysin 1-like [K05242]
- 111511503: uncharacterized protein LOC111511503 [K04226]
- 111504817: trypsin-7-like isoform X1 [K01312; EC 3.4.21.4]
- 111510539: trypsin-like [K01312; EC 3.4.21.4]
- 111510540: trypsin-like [K01312; EC 3.4.21.4]
- 111513723: trypsin-like [K01312; EC 3.4.21.4]
- 111513724: trypsin-like [K01312; EC 3.4.21.4]
- 111513725: trypsin-4-like [K01312; EC 3.4.21.4]
- 111516198: trypsin-like [K01312; EC 3.4.21.4]
- 111517453: trypsin-7-like [K01312; EC 3.4.21.4]
- 111514274: lutropin-choriogonadotropic hormone receptor-like [K04248]
- Gpa2 (111515106): thyrostimulin alpha-2 subunit [K25483]
- 111505735: lutropin-choriogonadotropic hormone receptor-like [K04249]
- AdoR (111511746): uncharacterized protein LOC111511746 [K04266]
- 111515599: uncharacterized protein LOC111515599 [K04293]
- 111502863: corticotropin-releasing factor receptor 2-like [K04576]
- Dh31-R (111507963): calcitonin gene-related peptide type 1 receptor-like [K04577]
- 111501993: diuretic hormone receptor-like [K04578]
- 111503323: diuretic hormone receptor-like [K04578]
- 111511253: diuretic hormone receptor isoform X1 [K04578]
- 111514338: parathyroid hormone/parathyroid hormone-related peptide receptor-like [K04585]
- 111503664: vasoactive intestinal polypeptide receptor 2-like [K04586]
- GABA-B-R1 (111506122): gamma-aminobutyric acid type B receptor subunit 1 isoform X1 [K04615]
- 111510703: gamma-aminobutyric acid type B receptor subunit 2-like [K04615]
- Nmdar1 (111517678): glutamate [NMDA] receptor subunit 1 isoform X1 [K05208]
- Nmdar2 (111502307): glutamate receptor ionotropic, NMDA 2D-like [K05210]
- 111509744: uncharacterized protein LOC111509744 isoform X1 [K05214]
- Grd (111513805): gamma-aminobutyric acid receptor alpha-like isoform X1 [K05175]
- 111515159: gamma-aminobutyric acid receptor alpha-like [K05175]
- Rdl (111502360): gamma-aminobutyric acid receptor subunit beta [K05181]
- Lcch3 (111512228): gamma-aminobutyric acid receptor subunit beta-like [K05181]
- 111513196: gamma-aminobutyric acid receptor subunit beta-like [K05181]
- 111507662: uncharacterized protein LOC111507662 [K25368]
- nAChRa9 (111506567): neuronal acetylcholine receptor subunit alpha-3-like isoform X1 [K04804]
- 111502371: glutamate receptor 1 [K05199]
- 111506816: translocator protein-like [K05770]
- 111506817: translocator protein-like [K05770]
- 111507954: uncharacterized protein LOC111507954 [K05770]
- 111503163: membrane-associated progesterone receptor component 1 [K17278]

This pathway is Neuroactive ligand-receptor interaction - Leptinotarsa decemlineata (Colorado potato beetle).
KEGG pathway ldc04080
Class: Environmental Information Processing > Signaling molecules and interaction
